EMBL GEMs Spiribacter curvatus UAH SP71: Transport, Outer Membrane Porin
Organism: Spiribacter curvatus UAH SP71
54 reactions and 1 gene.
The model file names no subsystems; reactions are grouped by the subsystem or pathway that their identifiers have in BiGG, VMH, KEGG or MetaCyc, so a group may be only a fragment of its pathway.

reaction | equation | compartment | EC | gene rule | PMID
ACtex: Acetate transport via diffusion (extracellular to periplasm) | Acetate [extracellular space] ⇌ Acetate [periplasm] | several | - | WP_023364903.1 | -
ADEtex: Adenine transport via diffusion (extracellular to periplasm) | Adenine [extracellular space] ⇌ Adenine [periplasm] | several | - | - | -
ALAALAtex: D-alanyl-D-alanine (DalaDala) transport via diffusion (extracellular to periplasm) | D-Alanyl-D-alanine [extracellular space] ⇌ D-Alanyl-D-alanine [periplasm] | several | - | - | -
ASNtex: L-asparagine transport via diffusion (extracellular to periplasm) | L-Asparagine [extracellular space] ⇌ L-Asparagine [periplasm] | several | - | - | -
BUTtex: Butyrate transport via diffusion (extracellular to periplasm) | Butyrate (n-C4:0) [extracellular space] ⇌ Butyrate (n-C4:0) [periplasm] | several | - | WP_023364903.1 | -
CA2tex: Calcium (Ca+2) transport via diffusion (extracellular to periplasm) | Calcium [extracellular space] ⇌ Calcium [periplasm] | several | 3.6.3.8 | WP_023364903.1 | -
CD2tex: Cadmium (Cd+2) transport via diffusion (extracellular to periplasm) | Cadmium [extracellular space] ⇌ Cadmium [periplasm] | several | - | WP_023364903.1 | -
CHLtex: Choline transport via diffusion (extracellular to periplasm) | Choline [extracellular space] ⇌ Choline [periplasm] | several | - | - | -
CLtex: Chloride (Cl-1) transport via diffusion (extracellular to periplasm) | Chloride [extracellular space] ⇌ Chloride [periplasm] | several | - | WP_023364903.1 | -
CO2tex: CO2 transport via diffusion (extracellular to periplasm) | CO2 [extracellular space] ⇌ CO2 [periplasm] | several | - | WP_023364903.1 | -
COBALT2tex: Cobalt (Co+2) transport via diffusion (extracellular to periplasm) | Co2+ [extracellular space] ⇌ Co2+ [periplasm] | several | - | WP_023364903.1 | -
CU2tex: Copper (Cu+2) transport via diffusion (extracellular to periplasm) | Cu2+ [extracellular space] ⇌ Cu2+ [periplasm] | several | - | WP_023364903.1 | -
CYNTtex: Cyanate transport via diffusion (extracellular to periplasm) | Cyanate [extracellular space] ⇌ Cyanate [periplasm] | several | - | - | -
CYStex: L-cysteine transport via diffusion (extracellular to periplasm) | L-Cysteine [extracellular space] ⇌ L-Cysteine [periplasm] | several | - | - | -
ETOHtex: Ethanol transport via diffusion (extracellular to periplasm) | Ethanol [extracellular space] ⇌ Ethanol [periplasm] | several | - | WP_023364903.1 | -
FE2tex: Iron (II) transport via diffusion (extracellular to periplasm) | Fe2+ [extracellular space] ⇌ Fe2+ [periplasm] | several | - | WP_023364903.1 | -
FE3tex: Iron (III) transport via diffusion (extracellular to periplasm) | Fe3+ [extracellular space] ⇌ Fe3+ [periplasm] | several | - | WP_023364903.1 | -
FOAMtex: Formamide transport via diffusion extracellular to periplasm | Formamide [extracellular space] ⇌ Formamide [periplasm] | several | - | - | -
FORtex: Formate transport via diffusion (extracellular to periplasm) | Formate [extracellular space] ⇌ Formate [periplasm] | several | - | WP_023364903.1 | -
G3PEtex: Glycero-3-phosphoethanolamine transport via diffusion (extracellular to periplasm) | Sn-Glycero-3-phosphoethanolamine [extracellular space] ⇌ Sn-Glycero-3-phosphoethanolamine [periplasm] | several | - | - | -
GLCURtex: D-glucuronat transport via diffusion (extracellular to periplasm) | D-Glucuronate [extracellular space] ⇌ D-Glucuronate [periplasm] | several | - | WP_023364903.1 | -
GLNtex: L-glutamine transport via diffusion (extracellular to periplasm) | L-Glutamine [extracellular space] ⇌ L-Glutamine [periplasm] | several | - | - | -
GLYCtex: Glycerol transport via diffusion (extracellular to periplasm) | Glycerol [extracellular space] ⇌ Glycerol [periplasm] | several | - | WP_023364903.1 | -
GLYtex: Glycine transport via diffusion (extracellular to periplasm) | Glycine [extracellular space] ⇌ Glycine [periplasm] | several | - | - | -
H2Otex: H2O transport via diffusion (extracellular to periplasm) | H2O [extracellular space] ⇌ H2O [periplasm] | several | - | WP_023364903.1 (can also be spontaneous) | -
H2Stex: H2s transport via diffusion (extracellular to periplasm) | Hydrogen sulfide [extracellular space] ⇌ Hydrogen sulfide [periplasm] | several | - | - | -
H2tex: Hydrogen transport via diffusion (extracellular to periplasm) | H2 [extracellular space] ⇌ H2 [periplasm] | several | - | WP_023364903.1 | -
HIStex: L-histidine transport via diffusion (extracellular to periplasm) | L-Histidine [extracellular space] ⇌ L-Histidine [periplasm] | several | - | - | -
Htex: Proton transport via diffusion (extracellular to periplasm) | H+ [extracellular space] ⇌ H+ [periplasm] | several | - | WP_023364903.1 | -
ILEtex: L-isoleucine transport via diffusion (extracellular to periplasm) | L-Isoleucine [extracellular space] ⇌ L-Isoleucine [periplasm] | several | - | WP_023364903.1 | -
Ktex: Potassium transport via diffusion (extracellular to periplasm) | Potassium [extracellular space] ⇌ Potassium [periplasm] | several | - | WP_023364903.1 | -
LEUtex: L-leucine transport via diffusion (extracellular to periplasm) | L-Leucine [extracellular space] ⇌ L-Leucine [periplasm] | several | - | WP_023364903.1 | -
LYStex: L-lysine transport via diffusion (extracellular to periplasm) | L-Lysine [extracellular space] ⇌ L-Lysine [periplasm] | several | - | WP_023364903.1 | -
MEOHtex: Methanol transport via diffusion (extracellular to periplasm) | Methanol [extracellular space] ⇌ Methanol [periplasm] | several | - | WP_023364903.1 | -
METtex: L-methionine transport via diffusion (extracellular to periplasm) | L-Methionine [extracellular space] ⇌ L-Methionine [periplasm] | several | - | - | -
MG2tex: Magnesium (Mg+2) transport via diffusion (extracellular to periplasm) | Magnesium [extracellular space] ⇌ Magnesium [periplasm] | several | - | WP_023364903.1 | -
MNtex: Manganese (Mn+2) transport via diffusion (extracellular to periplasm) | Mn2+ [extracellular space] ⇌ Mn2+ [periplasm] | several | - | WP_023364903.1 | -
NAtex: Sodium transport via diffusion (extracellular to periplasm) | Sodium [extracellular space] ⇌ Sodium [periplasm] | several | - | WP_023364903.1 | -
NH4tex: Ammonia transport via diffusion (extracellular to periplasm) | Ammonium [extracellular space] ⇌ Ammonium [periplasm] | several | - | WP_023364903.1 (can also be spontaneous) | -
NI2tex: Nickel transport via diffusion (extracellular to periplasm) | Nickel [extracellular space] ⇌ Nickel [periplasm] | several | - | WP_023364903.1 | -
NO2tex: Nitrite transport via diffusion (extracellular to periplasm) | Nitrite [extracellular space] ⇌ Nitrite [periplasm] | several | - | WP_023364903.1 | -
NO3tex: Nitrate transport via diffusion (extracellular to periplasm) | Nitrate [extracellular space] ⇌ Nitrate [periplasm] | several | - | WP_023364903.1 | -
PItex: Phosphate transport via diffusion (extracellular to periplasm) | Phosphate [extracellular space] ⇌ Phosphate [periplasm] | several | - | WP_023364903.1 | -
PPAtex: Propionate transport via diffusion | Propionate (n-C3:0) [extracellular space] ⇌ Propionate (n-C3:0) [periplasm] | several | - | WP_023364903.1 | -
PPPNtex: 3-phenylpropionate transport via diffusion (extracellular to periplasm) | Phenylpropanoate [extracellular space] ⇌ Phenylpropanoate [periplasm] | several | - | - | -
PROtex: L-proline transport via diffusion (extracellular to periplasm) | L-Proline [extracellular space] ⇌ L-Proline [periplasm] | several | - | - | -
PYRtex: Pyruvate transport via diffusion (extracellular to periplasm) | Pyruvate [extracellular space] ⇌ Pyruvate [periplasm] | several | - | WP_023364903.1 | -
RIBtex: Ribose transport via diffusion (extracellular to periplasm) | D-Ribose [extracellular space] ⇌ D-Ribose [periplasm] | several | - | - | -
SO3tex: Sulfite transport via diffusion (extracellular to periplasm) | Sulfite [extracellular space] ⇌ Sulfite [periplasm] | several | - | WP_023364903.1 | -
SO4tex: Sulfate transport via diffusion (extracellular to periplasm) | Sulfate [extracellular space] ⇌ Sulfate [periplasm] | several | - | WP_023364903.1 | -
TAURtex: Taurine transport via diffusion (extracellular to periplasm) | Taurine [extracellular space] ⇌ Taurine [periplasm] | several | - | WP_023364903.1 | -
TSULtex: Thiosulfate transport via diffusion (extracellular to periplasm) | Thiosulfate [extracellular space] ⇌ Thiosulfate [periplasm] | several | - | WP_023364903.1 | -
VALtex: L-valine transport via diffusion (extracellular to periplasm) | L-Valine [extracellular space] ⇌ L-Valine [periplasm] | several | - | WP_023364903.1 | -
Zn2tex: Zinc (Zn+2) transport via diffusion (extracellular to periplasm) | Zinc [extracellular space] ⇌ Zinc [periplasm] | several | - | WP_023364903.1 | -